7,8-dihydroneopterin triphosphate biosynthesis in Chryseobacterium lacus

Class: Cofactor biosynthesis. Proteins placed by automatic annotation (unreviewed entries).

Sub-pathway: 7,8-dihydroneopterin triphosphate from GTP
Step 1 of 1: GTP cyclohydrolase I (EC 3.5.4.16). Genes: folE (DQ356_03025, A0A368N0G1)
  GTP + H2O = 7,8-dihydroneopterin 3'-triphosphate + formate + H(+) [RHEA:17473]
